A KEGG organism pathway
Organism: Fusarium graminearum (Eukaryotes > Fungi > Ascomycetes > Sordariomycetes)
Genes are placed on KEGG's reference pathway by orthology. The organism may not use every step.

[Reaction sequence 1]
Step 1: Dolichyl phosphate => N-Acetyl-D-glucosaminyldiphosphodolichol. UDP-N-acetyl-alpha-D-glucosamine + Dolichyl phosphate <=> UMP + N-Acetyl-D-glucosaminyldiphosphodolichol (R05969, EC 2.7.8.15). Catalysed by UDP-N-acetylglucosamine--dolichyl-phosphate N-acetylglucosaminephosphotransferase: FGSG_09584.
Step 2: N-Acetyl-D-glucosaminyldiphosphodolichol => N,N'-Chitobiosyldiphosphodolichol. UDP-N-acetyl-D-glucosamine + N-Acetyl-D-glucosaminyldiphosphodolichol <=> UDP + N,N'-Chitobiosyldiphosphodolichol (R05970, EC 2.4.1.141). Catalysed by beta-1,4-N-acetylglucosaminyltransferase: FGSG_09957; beta-1,4-N-acetylglucosaminyltransferase: FGSG_01652.
Step 3: N,N'-Chitobiosyldiphosphodolichol => (GlcNAc)2 (Man)1 (PP-Dol)1. GDP-D-mannose + N,N'-Chitobiosyldiphosphodolichol <=> GDP + G00003 (R05972, EC 2.4.1.142). Catalysed by beta-1,4-mannosyltransferase: FGSG_09631.
Step 4: (GlcNAc)2 (Man)1 (PP-Dol)1 => (GlcNAc)2 (Man)2 (PP-Dol)1. GDP-D-mannose + G00003 <=> GDP + G00004 (R05973, EC 2.4.1.132). Catalysed by alpha-1,3/alpha-1,6-mannosyltransferase: FGSG_01640.
Step 5: (GlcNAc)2 (Man)2 (PP-Dol)1 => (GlcNAc)2 (Man)3 (PP-Dol)1. GDP-D-mannose + G00004 <=> GDP + G00005 (R06238, EC 2.4.1.257). Catalysed by alpha-1,3/alpha-1,6-mannosyltransferase: FGSG_01640.
Step 6: (GlcNAc)2 (Man)3 (PP-Dol)1 => (GlcNAc)2 (Man)4 (PP-Dol)1. G00005 + GDP-D-mannose <=> G10526 + GDP (R06127, EC 2.4.1.131). Catalysed by alpha-1,2-mannosyltransferase: FGSG_10858.
Step 7: (GlcNAc)2 (Man)4 (PP-Dol)1 => (GlcNAc)2 (Man)5 (PP-Dol)1. G10526 + GDP-D-mannose <=> G00006 + GDP (R06128, EC 2.4.1.131). Catalysed by alpha-1,2-mannosyltransferase: FGSG_10858.
Step 8: (GlcNAc)2 (Man)5 (PP-Dol)1 => (GlcNAc)2 (Man)6 (PP-Dol)1. Dolichyl phosphate D-mannose + G00006 <=> Dolichyl phosphate + G10595 (R06258, EC 2.4.1.258). Catalysed by alpha-1,3-mannosyltransferase: FGSG_09653.
Step 9: (GlcNAc)2 (Man)6 (PP-Dol)1 => (GlcNAc)2 (Man)7 (PP-Dol)1. Dolichyl phosphate D-mannose + G10595 <=> Dolichyl phosphate + G10596 (R06259, EC 2.4.1.259). Catalysed by alpha-1,2-mannosyltransferase: FGSG_05243.
Step 10: (GlcNAc)2 (Man)7 (PP-Dol)1 => (GlcNAc)2 (Man)8 (PP-Dol)1. Dolichyl phosphate D-mannose + G10596 <=> Dolichyl phosphate + G10597 (R06260, EC 2.4.1.260). Catalysed by alpha-1,6-mannosyltransferase: FGSG_01233.
Step 11: (GlcNAc)2 (Man)8 (PP-Dol)1 => (GlcNAc)2 (Man)9 (PP-Dol)1. Dolichyl phosphate D-mannose + G10597 <=> Dolichyl phosphate + G00007 (R06261, EC 2.4.1.261). Catalysed by alpha-1,2-mannosyltransferase: FGSG_05243.
Step 12: From the substrate of step 1: Dolichyl phosphate => Dolichyl beta-D-glucosyl phosphate. UDP-glucose + Dolichyl phosphate <=> UDP + Dolichyl beta-D-glucosyl phosphate (R01005, EC 2.4.1.117). Catalysed by dolichyl-phosphate beta-glucosyltransferase: FGSG_06214.
Step 13: Dolichyl beta-D-glucosyl phosphate + (GlcNAc)2 (Man)9 (PP-Dol)1 => (Glc)1 (GlcNAc)2 (Man)9 (PP-Dol)1. Dolichyl D-glucosyl phosphate + G00007 <=> Dolichyl phosphate + G10598 (R06262, EC 2.4.1.267). Catalysed by alpha-1,3-glucosyltransferase: FGSG_05607.
Step 14: (Glc)1 (GlcNAc)2 (Man)9 (PP-Dol)1 => (Glc)2 (GlcNAc)2 (Man)9 (PP-Dol)1. Dolichyl D-glucosyl phosphate + G10598 <=> Dolichyl phosphate + G10599 (R06263, EC 2.4.1.265). Catalysed by alpha-1,3-glucosyltransferase: FGSG_02528.
Step 15: (Glc)2 (GlcNAc)2 (Man)9 (PP-Dol)1 => (Glc)3 (GlcNAc)2 (Man)9 (PP-Dol)1. Dolichyl D-glucosyl phosphate + G10599 <=> Dolichyl phosphate + G00008 (R06264, EC 2.4.1.256). Catalysed by alpha-1,2-glucosyltransferase: FGSG_09668.

[Reaction sequence 2]
Step 1: (Glc)3 (GlcNAc)2 (Man)9 (Asn)1 => (Glc)2 (GlcNAc)2 (Man)9 (Asn)1. H2O + G00009 <=> beta-D-Glucose + G00171 (R05979, EC 3.2.1.106). Catalysed by mannosyl-oligosaccharide glucosidase: FGSG_05218.
Step 2: (Glc)2 (GlcNAc)2 (Man)9 (Asn)1 => (Glc)1 (GlcNAc)2 (Man)9 (Asn)1. H2O + G00171 <=> D-Glucose + G00010 (R05980, EC 3.2.1.207). Catalysed by mannosyl-oligosaccharide alpha-1,3-glucosidase: FGSG_05973.
Step 3: (Glc)1 (GlcNAc)2 (Man)9 (Asn)1 => (GlcNAc)2 (Man)9 (Asn)1. H2O + G00010 <=> D-Glucose + G00011 (R05981, EC 3.2.1.207). Catalysed by mannosyl-oligosaccharide alpha-1,3-glucosidase: FGSG_05973.
Step 4: (GlcNAc)2 (Man)9 (Asn)1 => (GlcNAc)2 (Man)8 (Asn)1. H2O + G00011 <=> D-Mannose + G10694 (R06722, EC 3.2.1.209). Catalysed by endoplasmic reticulum Man9GlcNAc2 1,2-alpha-mannosidase: FGSG_00612.
Step 5: (GlcNAc)2 (Man)8 (Asn)1 => (GlcNAc)2 (Man)5 (Asn)1. G10694 + 3 H2O <=> G00012 + 3 D-Mannose (R12479, EC 3.2.1.113). Catalysed by mannosyl-oligosaccharide alpha-1,2-mannosidase: FGSG_00659, FGSG_01892, FGSG_03922, FGSG_04930, FGSG_06305, FGSG_09931, FGSG_12814.

[Further reactions]
* (GlcNAc)4 (Man)3 (Asn)1 => (GlcNAc)5 (Man)3 (Asn)1. UDP-N-acetyl-D-glucosamine + G00015 <=> UDP + G00019 (R05986, EC 2.4.1.144). Catalysed by beta-1,4-mannosyl-glycoprotein beta-1,4-N-acetylglucosaminyltransferase: FGSG_05624.
* (Glc)3 (GlcNAc)2 (Man)9 (PP-Dol)1 + Protein asparagine => Dolichyl diphosphate + (Glc)3 (GlcNAc)2 (Man)9 (Asn)1. Protein asparagine + G00008 <=> Dolichyl diphosphate + G00009 (R05976, EC 2.4.99.18). Catalysed by dolichyl-diphosphooligosaccharide---protein glycosyltransferase subunit 4: FGSG_13910; dolichyl-diphosphooligosaccharide---protein glycosyltransferase: FGSG_00430; dolichyl-diphosphooligosaccharide---protein glycosyltransferase subunit 1 (ribophorin I): FGSG_00499; dolichyl-diphosphooligosaccharide---protein glycosyltransferase subunit 2 (ribophorin II): FGSG_09399; dolichyl-diphosphooligosaccharide---protein glycosyltransferase subunit DAD1/OST2: FGSG_07091; dolichyl-diphosphooligosaccharide---protein glycosyltransferase subunit 3/6: FGSG_09869; dolichyl-diphosphooligosaccharide---protein glycosyltransferase subunit DDOST/WBP1: FGSG_00189.
* GDP-mannose + Dolichyl phosphate => Dolichyl phosphate D-mannose. GDP-mannose + Dolichyl phosphate <=> GDP + Dolichyl phosphate D-mannose (R01009, EC 2.4.1.83). Catalysed by dolichol-phosphate mannosyltransferase: FGSG_04044; dolichol phosphate-mannose biosynthesis regulatory protein: FGSG_07213; dolichol-phosphate mannosyltransferase subunit 3: FGSG_08277.
* Dolichyl diphosphate => Dolichyl phosphate. Dolichyl diphosphate + H2O <=> Dolichyl phosphate + Orthophosphate (R01004, EC 3.6.1.43). Catalysed by dolichyldiphosphatase: FGSG_07154.
* Polyprenol => Dolichol. Dolichol + NADP+ <=> Polyprenol + NADPH + H+ (R12299, EC 1.3.1.94). Catalysed by 3-oxo-5-alpha-steroid 4-dehydrogenase 3 / polyprenol reductase: FGSG_07239.
* ditrans,polycis-Polyprenal => Dolichal. Dolichal + NADP+ <=> ditrans,polycis-Polyprenal + NADPH + H+ (R13444, EC 1.3.1.94). Catalysed by 3-oxo-5-alpha-steroid 4-dehydrogenase 3 / polyprenol reductase: FGSG_07239.

[Interactions and regulation (reference wiring, genes placed by orthology)]
* FGSG_00612 [MAN1B] is linked to FGSG_00659 [MAN1A_C] group (FGSG_00659 [MAN1A_C], FGSG_01892 [MAN1A_C], FGSG_03922 [MAN1A_C], FGSG_04930 [MAN1A_C], FGSG_06305 [MAN1A_C], FGSG_09931 [MAN1A_C], FGSG_12814 [MAN1A_C]) (relation type not given).

Name of this pathway: N-Glycan biosynthesis - Fusarium graminearum
KEGG pathway fgr00510
Class: Metabolism > Glycan biosynthesis and metabolism

[Modules complete in this genome]
* N-glycan precursor biosynthesis (M00055)
* N-glycosylation by oligosaccharyltransferase (M00072)
* N-glycan precursor trimming (M00073)
